Lelliottia_amnigena_S20_bc20__testmultiplegenomes_RAST_fbamodel_SEED_model (TheMEMOLab/SalmonMicrobialGenomeAtlas_SMGA): D-Glutamine and D-glutamate metabolism
Organism: Lelliottia amnigena
3 reactions and 6 genes.
The model file names no subsystems; reactions are grouped by the subsystem or pathway that their identifiers have in BiGG, VMH, KEGG or MetaCyc, so a group may be only a fragment of its pathway.

1. UDP-N-acetylmuramate:L-alanine ligase (ADP-forming) (rxn02286_c0), EC 6.3.2.8
   ATP + L-Alanine + UDP-MurNAc → ADP + Phosphate + H+ + UDP-N-acetylmuramoyl-L-alanine  (cytosol_0)
   Genes: Lelliottia_amnigena_S20_bc20__testmultiplegenomes.RAST.CDS.5162 or Lelliottia_amnigena_S20_bc20__testmultiplegenomes.RAST.CDS.5161

2. UDP-N-acetylmuramoyl-L-alanine:D-glutamate ligase(ADP-forming) (rxn02008_c0), EC 6.3.2.9
   ATP + D-Glutamate + UDP-N-acetylmuramoyl-L-alanine → ADP + Phosphate + H+ + UDP-N-acetylmuramoyl-L-alanyl-D-glutamate  (cytosol_0)
   Genes: Lelliottia_amnigena_S20_bc20__testmultiplegenomes.RAST.CDS.5165 or Lelliottia_amnigena_S20_bc20__testmultiplegenomes.RAST.CDS.5167 or Lelliottia_amnigena_S20_bc20__testmultiplegenomes.RAST.CDS.5166

3. glutamate racemase (rxn00193_c0), EC 5.1.1.3
   L-Glutamate ⇌ D-Glutamate  (cytosol_0)
   Genes: Lelliottia_amnigena_S20_bc20__testmultiplegenomes.RAST.CDS.4091

Genes: Lelliottia_amnigena_S20_bc20__testmultiplegenomes.RAST.CDS.5162, Lelliottia_amnigena_S20_bc20__testmultiplegenomes.RAST.CDS.5161, Lelliottia_amnigena_S20_bc20__testmultiplegenomes.RAST.CDS.5165, Lelliottia_amnigena_S20_bc20__testmultiplegenomes.RAST.CDS.5167, Lelliottia_amnigena_S20_bc20__testmultiplegenomes.RAST.CDS.5166, Lelliottia_amnigena_S20_bc20__testmultiplegenomes.RAST.CDS.4091